A KEGG organism pathway
Organism: Miniopterus natalensis (Natal long-fingered bat) (Eukaryotes > Animals > Mammals > Chiroptera)
The steps and any description are KEGG's general ones. This genome's genes are matched to them by orthology.

Interactions and regulation (reference wiring, genes placed by orthology)
  Key: -> activation, -| inhibition, => induced expression, =| repressed expression, --- binding, -+- dissociation, ..> indirect effect, -/- lost interaction, ... state change.
  PTCH1 -| SMO
  SMURF1/SMURF2 -> PTCH1
  STK36 -| SUFU
  GRK4/GRK6/GRK5 -> SMO (phosphorylation)
  PRKACB/PRKACA -> SMO (phosphorylation)
  CSNK1A1 group (CSNK1A1, CSNK1G1, CSNK1G2, CSNK1G3, CSNK1E) -> SMO (phosphorylation)

Genes
  GSK3B (107527219): glycogen synthase kinase-3 beta isoform X1 [K03083; EC 2.7.11.26]
  SKP1 (107525395): S-phase kinase-associated protein 1 [K03094]
  CUL1 (107523767): cullin-1 isoform X1 [K03347]
  FBXW11 (107535702): F-box/WD repeat-containing protein 11 isoform X1 [K03362]
  BTRC (107542570): F-box/WD repeat-containing protein 1A isoform X1 [K03362]
  RBX1 (107531277): E3 ubiquitin-protein ligase RBX1 [K03868; EC 2.3.2.32]
  CUL3 (107525522): cullin 3 [K03869]
  PRKACB (107543188): cAMP-dependent protein kinase catalytic subunit beta isoform X1 [K04345; EC 2.7.11.11]
  PRKACA (107544336): cAMP-dependent protein kinase catalytic subunit alpha [K04345; EC 2.7.11.11]
  BMP4 (107525879): bone morphogenetic protein 4 [K04662]
  SMURF1 (107525009): E3 ubiquitin-protein ligase SMURF1 isoform X1 [K04678; EC 2.3.2.26]
  SMURF2 (107530913): E3 ubiquitin-protein ligase SMURF2 [K04678; EC 2.3.2.26]
  PTCH1 (107532314): protein patched homolog 1 [K06225]
  SMO (107537370): smoothened homolog [K06226]
  STK36 (107524766): serine/threonine-protein kinase 36 [K06228; EC 2.7.11.1]
  SUFU (107542579): suppressor of fused homolog isoform X1 [K06229]
  GRK4 (107524071): G protein-coupled receptor kinase 4 isoform X1 [K08291; EC 2.7.11.16]
  GRK6 (107529777): G protein-coupled receptor kinase 6 isoform X1 [K08291; EC 2.7.11.16]
  GRK5 (107532096): G protein-coupled receptor kinase 5 [K08291; EC 2.7.11.16]
  CSNK1A1 (107535234): casein kinase I isoform X1 [K08957; EC 2.7.11.1]
  CSNK1G1 (107533773): casein kinase I isoform X1 [K08958; EC 2.7.11.1]
  CSNK1G2 (107534593): casein kinase I [K08958; EC 2.7.11.1]
  CSNK1G3 (107540904): casein kinase I isoform X1 [K08958; EC 2.7.11.1]
  CSNK1E (107544538): casein kinase I isoform X1 [K08960; EC 2.7.11.1]
  EN2 (107524919): homeobox protein engrailed-2 [K09319]
  SPOPL (107526249): speckle-type POZ protein [K10523]
  SPOP (107539181): speckle-type POZ protein [K10523]
  HHAT (107542267): protein-cysteine N-palmitoyltransferase HHAT [K24678; EC 2.3.1.-]
  DISP1 (107543613): protein dispatched 1 [K24680]

The pathway described above: Hedgehog signaling pathway - fly - Miniopterus natalensis (Natal long-fingered bat)
KEGG pathway mna04341
Class: Environmental Information Processing > Signal transduction

Hedgehog (Hh) signaling plays essential roles in embryonic development and adult tissue homeostasis. It is first elucidated by genetic studies in Drosophila and the core of the Hh signaling pathway is conserved in evolution. The Hh signaling components include an important complex composed of Cos2, Fu, SuFu and Ci. In the absence of Hh, Ptc inhibits Smo and the complex promotes the formation of the Ci's repressor form CiR. In the presentation of Hh, binding Hh to Ptc relieves Smo repression, which results in Ci's activation and then the increased transcription of Hh target genes in the nucleus.
